ecYeastGEM (ecModels, model): Oxidative phosphorylation
Organism: Saccharomyces cerevisiae S288C
30 reactions and 82 genes.

1. ATP synthase (arm)
   ADP [mitochondrion] + 3 H+ [cytoplasm] + phosphate [mitochondrion] => pmet_r_0226 [mitochondrion]
   Genes: (ATP8 and ATP6 and OLI1 and ATP1 and ATP3 and ATP16 and ATP5 and TIM11 and ATP17 and ATP2 and ATP7 and ATP14 and ATP18 and ATP4 and ATP15) or (ATP8 and ATP6 and OLI1 and ATP1 and ATP3 and ATP16 and ATP5 and ATP17 and ATP2 and ATP7 and ATP14 and ATP18 and ATP4 and ATP15 and ATP20) or (ATP8 and ATP6 and OLI1 and ATP1 and ATP3 and ATP16 and ATP5 and TIM11 and ATP17 and ATP2 and ATP7 and ATP14 and ATP18 and ATP4 and ATP15 and ATP12 and ATP10 and ATP11 and ATP19 and VMA9)

2. ATP synthase (No1)
   pmet_r_0226 [mitochondrion] + 7.12251e-07 prot_P00830 [cytoplasm] + 2.3148e-06 prot_P00854 [cytoplasm] + 2.3148e-06 prot_P00856 [cytoplasm] + 2.3148e-06 prot_P05626 [cytoplasm] + 7.12251e-07 prot_P07251 [cytoplasm] + 2.3148e-06 prot_P09457 [cytoplasm] + 2.3148e-06 prot_P21306 [cytoplasm] + 2.3148e-06 prot_P30902 [cytoplasm] + 2.3148e-06 prot_P38077 [cytoplasm] + 2.3148e-05 prot_P61829 [cytoplasm] + 2.3148e-06 prot_P81449 [cytoplasm] + 2.3148e-06 prot_P81450 [cytoplasm] + 2.3148e-06 prot_Q06405 [cytoplasm] + 2.3148e-06 prot_Q12165 [cytoplasm] + 2.3148e-06 prot_Q12349 [cytoplasm] + 2.3148e-06 prot_Q12233 [cytoplasm] + 2.3148e-06 prot_P81451 [cytoplasm] => ATP [mitochondrion] + 2 H+ [mitochondrion] + H2O [mitochondrion]
   Genes: ATP8 and ATP6 and OLI1 and ATP1 and ATP3 and ATP16 and ATP5 and TIM11 and ATP17 and ATP2 and ATP7 and ATP14 and ATP18 and ATP4 and ATP15

3. ATP synthase (No2)
   pmet_r_0226 [mitochondrion] + 6.9444e-06 prot_P00830 [cytoplasm] + 2.3148e-06 prot_P00854 [cytoplasm] + 2.3148e-06 prot_P00856 [cytoplasm] + 2.3148e-06 prot_P05626 [cytoplasm] + 6.9444e-06 prot_P07251 [cytoplasm] + 2.3148e-06 prot_P09457 [cytoplasm] + 2.3148e-06 prot_P21306 [cytoplasm] + 2.3148e-06 prot_P30902 [cytoplasm] + 2.3148e-06 prot_P38077 [cytoplasm] + 2.3148e-05 prot_P61829 [cytoplasm] + 2.3148e-06 prot_P81449 [cytoplasm] + 2.3148e-06 prot_P81450 [cytoplasm] + 2.3148e-06 prot_Q06405 [cytoplasm] + 2.3148e-06 prot_Q12165 [cytoplasm] + 2.3148e-06 prot_Q12349 [cytoplasm] + 2.3148e-06 prot_Q12233 [cytoplasm] + 2.3148e-06 prot_P81451 [cytoplasm] => ATP [mitochondrion] + 2 H+ [mitochondrion] + H2O [mitochondrion]
   Genes: ATP8 and ATP6 and OLI1 and ATP1 and ATP3 and ATP16 and ATP5 and ATP17 and ATP2 and ATP7 and ATP14 and ATP18 and ATP4 and ATP15 and ATP20

4. ATPase, cytosolic (arm)
   ATP + H2O => pmet_r_0227  (cytoplasm)
   Genes: (PMP1 and PMP2 and PMA1) or (PMP1 and PMP2 and PMA2) or YND1

5. ATPase, cytosolic (No1)
   pmet_r_0227 [cytoplasm] + 9.2593e-05 prot_P05030 [cytoplasm] + 9.2593e-05 prot_P32903 [cytoplasm] + 9.2593e-05 prot_P40975 [cytoplasm] => ADP [cytoplasm] + H+ [extracellular] + phosphate [cytoplasm]
   Genes: PMP1 and PMP2 and PMA1

6. ATPase, cytosolic (No2)
   pmet_r_0227 [cytoplasm] + 9.2593e-05 prot_P32903 [cytoplasm] + 9.2593e-05 prot_P40975 [cytoplasm] + 9.2593e-05 prot_P19657 [cytoplasm] => ADP [cytoplasm] + H+ [extracellular] + phosphate [cytoplasm]
   Genes: PMP1 and PMP2 and PMA2

7. Heme O synthase (No1)
   farnesyl diphosphate [mitochondrion] + ferroheme b [mitochondrion] + H2O [mitochondrion] + 8.4175e-05 prot_P21592 [cytoplasm] => diphosphate [mitochondrion] + heme o [mitochondrion]
   Genes: COX10

8. inorganic diphosphatase (No1)
   diphosphate + H2O + 1.0684e-06 prot_P00817 => H+ + 2 phosphate  (cytoplasm)
   Genes: IPP1

9. inorganic diphosphatase (No1)
   diphosphate [mitochondrion] + H2O [mitochondrion] + 1.0684e-06 prot_P28239 [cytoplasm] => H+ [mitochondrion] + 2 phosphate [mitochondrion]
   Genes: PPA2

10. V-ATPase, Golgi (No1)
   ATP [cytoplasm] + H+ [cytoplasm] + H2O [cytoplasm] + 7.1225e-07 prot_P16140 [cytoplasm] + 7.1225e-07 prot_P17255 [cytoplasm] + 7.1225e-07 prot_P22203 [cytoplasm] + 7.1225e-07 prot_P23968 [cytoplasm] + 7.1225e-07 prot_P25515 [cytoplasm] + 7.1225e-07 prot_P31412 [cytoplasm] + 7.1225e-07 prot_P32366 [cytoplasm] + 7.1225e-07 prot_P32610 [cytoplasm] + 7.1225e-07 prot_P32842 [cytoplasm] + 7.1225e-07 prot_P37296 [cytoplasm] + 7.1225e-07 prot_P39111 [cytoplasm] + 7.1225e-07 prot_P41807 [cytoplasm] + 7.1225e-07 prot_P48836 [cytoplasm] => ADP [cytoplasm] + 2 H+ [Golgi] + phosphate [cytoplasm]
   Genes: VMA2 and VMA1 and VMA3 and VMA8 and VMA7 and VMA16 and VMA10 and VMA5 and VMA6 and STV1 and VMA4 and VMA11 and VMA13

11. V-ATPase, vacuole (No1)
   ATP [cytoplasm] + H+ [cytoplasm] + H2O [cytoplasm] + 7.1225e-07 prot_P16140 [cytoplasm] + 7.1225e-07 prot_P17255 [cytoplasm] + 7.1225e-07 prot_P22203 [cytoplasm] + 7.1225e-07 prot_P23968 [cytoplasm] + 7.1225e-07 prot_P25515 [cytoplasm] + 7.1225e-07 prot_P31412 [cytoplasm] + 7.1225e-07 prot_P32366 [cytoplasm] + 7.1225e-07 prot_P32610 [cytoplasm] + 7.1225e-07 prot_P32842 [cytoplasm] + 7.1225e-07 prot_P39111 [cytoplasm] + 7.1225e-07 prot_P41807 [cytoplasm] + 7.1225e-07 prot_P48836 [cytoplasm] + 7.1225e-07 prot_P32563 [cytoplasm] => ADP [cytoplasm] + 2 H+ [vacuole] + phosphate [cytoplasm]
   Genes: VMA2 and VMA1 and VMA3 and VMA8 and VMA7 and VMA16 and VMA10 and VMA5 and VMA6 and VPH1 and VMA4 and VMA11 and VMA13

12. acetyl-CoA ACP transacylase
   acetyl-CoA + ACP1 => acetyl-ACP + CoA  (mitochondrion)
   Genes: ACP1

13. acetyl-CoA ACP transacylase (reversible)
   acetyl-ACP + CoA => acetyl-CoA + ACP1  (mitochondrion)
   Genes: ACP1

14. malonyl-CoA-ACP transacylase (No1)
   malonyl-CoA [mitochondrion] + ACP1 [mitochondrion] + 2.7778e-06 prot_P32463 [cytoplasm] + 2.7778e-06 prot_Q12283 [cytoplasm] => carboxyacetyl-ACP [mitochondrion] + CoA [mitochondrion]
   Genes: ACP1 and MCT1

15. B-ketoacyl-ACP synthase (acetoacetyl-ACP) (No1)
   acetyl-ACP [mitochondrion] + carboxyacetyl-ACP [mitochondrion] + H+ [mitochondrion] + 5.0413e-07 prot_P32463 [cytoplasm] + 5.0413e-07 prot_P39525 [cytoplasm] => CO2 [mitochondrion] + ACP1 [mitochondrion] + acetoacetyl-ACP [mitochondrion]
   Genes: CEM1 and ACP1

16. B-ketoacyl-ACP synthase (3-oxo-hexanoyl-ACP) (No1)
   carboxyacetyl-ACP [mitochondrion] + H+ [mitochondrion] + butanoyl-ACP [mitochondrion] + 5.0413e-07 prot_P32463 [cytoplasm] + 5.0413e-07 prot_P39525 [cytoplasm] => CO2 [mitochondrion] + ACP1 [mitochondrion] + 3-oxo-hexanoyl-ACP [mitochondrion]
   Genes: CEM1 and ACP1

17. B-ketoacyl-ACP synthase (3-oxo-octanoyl-ACP) (No1)
   carboxyacetyl-ACP [mitochondrion] + H+ [mitochondrion] + hexanoyl-ACP [mitochondrion] + 5.0413e-07 prot_P32463 [cytoplasm] + 5.0413e-07 prot_P39525 [cytoplasm] => CO2 [mitochondrion] + ACP1 [mitochondrion] + 3-oxo-octanoyl-ACP [mitochondrion]
   Genes: CEM1 and ACP1

18. malonyl-CoA-ACP transacylase (reversible) (No1)
   carboxyacetyl-ACP [mitochondrion] + CoA [mitochondrion] + 0.00023148 prot_P32463 [cytoplasm] + 0.00023148 prot_Q12283 [cytoplasm] => malonyl-CoA [mitochondrion] + ACP1 [mitochondrion]
   Genes: ACP1 and MCT1

19. ferrocytochrome-c:oxygen oxidoreductase (arm)
   ferrocytochrome c + 1.266 H+ + 0.25 oxygen => pmet_r_0438  (mitochondrion)
   Genes: (COX1 and COX2 and COX3 and COX9 and CYC7 and COX4 and COX13 and COX6 and COX5B and COX12 and COX8 and COX7) or (COX1 and COX2 and COX3 and COX9 and CYC7 and COX4 and COX13 and COX6 and COX12 and COX8 and COX7 and COX5A) or (COX1 and COX2 and COX3 and COX9 and COX4 and COX13 and COX6 and COX5B and CYC1 and COX12 and COX8 and COX7) or (COX1 and COX2 and COX3 and COX9 and COX4 and COX13 and COX6 and CYC1 and COX12 and COX8 and COX7 and COX5A) or (COX1 and COX2 and COX3 and COX9 and COX23 and COX20 and COX18 and COX16 and COX11 and COX19)

20. ferrocytochrome-c:oxygen oxidoreductase (No1)
   pmet_r_0438 [mitochondrion] + 4.0054e-07 prot_P00401 [cytoplasm] + 4.0054e-07 prot_P00410 [cytoplasm] + 4.0054e-07 prot_P00420 [cytoplasm] + 4.0054e-07 prot_P00425 [cytoplasm] + 4.0054e-07 prot_P00427 [cytoplasm] + 4.0054e-07 prot_P04037 [cytoplasm] + 8.0109e-07 prot_P04039 [cytoplasm] + 4.0054e-07 prot_P07255 [cytoplasm] + 4.0054e-07 prot_P10174 [cytoplasm] + 4.0054e-07 prot_P32799 [cytoplasm] + 4.0054e-07 prot_Q01519 [cytoplasm] => ferricytochrome c [mitochondrion] + 0.633 H+ [cytoplasm] + 0.5 H2O [mitochondrion]
   Genes: COX1 and COX2 and COX3 and COX9 and CYC7 and COX4 and COX13 and COX6 and COX5B and COX12 and COX8 and COX7

21. ubiquinol:ferricytochrome c reductase (No1)
   2 ferricytochrome c [mitochondrion] + 1.266 H+ [mitochondrion] + ubiquinol-6 [mitochondrion] + 2.5253e-06 prot_P00127 [cytoplasm] + 2.5253e-06 prot_P00128 [cytoplasm] + 2.5253e-06 prot_P00163 [cytoplasm] + 2.5253e-06 prot_P07143 [cytoplasm] + 2.5253e-06 prot_P07256 [cytoplasm] + 2.5253e-06 prot_P07257 [cytoplasm] + 2.5253e-06 prot_P08067 [cytoplasm] + 2.5253e-06 prot_P08525 [cytoplasm] + 2.5253e-06 prot_P22289 [cytoplasm] + 2.5253e-06 prot_P37299 [cytoplasm] => 2 ferrocytochrome c [mitochondrion] + 2.532 H+ [cytoplasm] + ubiquinone-6 [mitochondrion]
   Genes: COB and COR1 and QCR7 and RIP1 and CYC7 and QCR6 and QCR9 and QCR10 and QCR8 and CYT1 and QCR2

22. ferrocytochrome-c:oxygen oxidoreductase (No5)
   pmet_r_0438 [mitochondrion] + 2.3148e-05 prot_P00401 [cytoplasm] + 2.3148e-05 prot_P00410 [cytoplasm] + 2.3148e-05 prot_P00420 [cytoplasm] + 2.3148e-05 prot_P07255 [cytoplasm] + 2.3148e-05 prot_P19516 [cytoplasm] + 2.3148e-05 prot_P38824 [cytoplasm] + 2.3148e-05 prot_P47081 [cytoplasm] + 2.3148e-05 prot_P53239 [cytoplasm] + 2.3148e-05 prot_Q04935 [cytoplasm] + 2.3148e-05 prot_Q3E731 [cytoplasm] => ferricytochrome c [mitochondrion] + 0.633 H+ [cytoplasm] + 0.5 H2O [mitochondrion]
   Genes: COX1 and COX2 and COX3 and COX9 and COX23 and COX20 and COX18 and COX16 and COX11 and COX19

23. succinate dehydrogenase (ubiquinone-6) (arm)
   succinate + ubiquinone-6 => pmet_r_1021  (mitochondrion)
   Genes: (SDH4 and SDH9 and SDH3 and SDH2) or (SDH4 and SDH3 and SDH1 and SDH2) or (SHH4 and SDH9 and SDH3 and SDH2)

24. succinate dehydrogenase (ubiquinone-6) (No1)
   pmet_r_1021 [mitochondrion] + 1.6633e-06 prot_P21801 [cytoplasm] + 1.6633e-06 prot_P33421 [cytoplasm] + 1.6633e-06 prot_P37298 [cytoplasm] + 1.6633e-06 prot_P47052 [cytoplasm] => fumarate [mitochondrion] + ubiquinol-6 [mitochondrion]
   Genes: SDH4 and SDH9 and SDH3 and SDH2

25. succinate dehydrogenase (ubiquinone-6) (reversible) (arm)
   fumarate + ubiquinol-6 => pmet_r_1021_REV  (mitochondrion)
   Genes: (SDH4 and SDH9 and SDH3 and SDH2) or (SDH4 and SDH3 and SDH1 and SDH2) or (SHH4 and SDH9 and SDH3 and SDH2)

26. succinate dehydrogenase (ubiquinone-6) (reversible) (No1)
   3.4897e-06 prot_P21801 [cytoplasm] + 3.4897e-06 prot_P33421 [cytoplasm] + 3.4897e-06 prot_P37298 [cytoplasm] + 3.4897e-06 prot_P47052 [cytoplasm] + pmet_r_1021_REV [mitochondrion] => succinate [mitochondrion] + ubiquinone-6 [mitochondrion]
   Genes: SDH4 and SDH9 and SDH3 and SDH2

27. succinate dehydrogenase (ubiquinone-6) (reversible) (No2)
   3.4897e-06 prot_P21801 [cytoplasm] + 3.4897e-06 prot_P33421 [cytoplasm] + 3.4897e-06 prot_P37298 [cytoplasm] + 3.4897e-06 prot_Q00711 [cytoplasm] + pmet_r_1021_REV [mitochondrion] => succinate [mitochondrion] + ubiquinone-6 [mitochondrion]
   Genes: SDH4 and SDH3 and SDH1 and SDH2

28. succinate dehydrogenase (ubiquinone-6) (reversible) (No3)
   3.4897e-06 prot_P21801 [cytoplasm] + 3.4897e-06 prot_P33421 [cytoplasm] + 3.4897e-06 prot_P47052 [cytoplasm] + 3.4897e-06 prot_Q06236 [cytoplasm] + pmet_r_1021_REV [mitochondrion] => succinate [mitochondrion] + ubiquinone-6 [mitochondrion]
   Genes: SHH4 and SDH9 and SDH3 and SDH2

29. succinate dehydrogenase (ubiquinone-6) (No2)
   pmet_r_1021 [mitochondrion] + 1.6633e-06 prot_P21801 [cytoplasm] + 1.6633e-06 prot_P33421 [cytoplasm] + 1.6633e-06 prot_P37298 [cytoplasm] + 1.6633e-06 prot_Q00711 [cytoplasm] => fumarate [mitochondrion] + ubiquinol-6 [mitochondrion]
   Genes: SDH4 and SDH3 and SDH1 and SDH2

30. succinate dehydrogenase (ubiquinone-6) (No3)
   pmet_r_1021 [mitochondrion] + 1.6633e-06 prot_P21801 [cytoplasm] + 1.6633e-06 prot_P33421 [cytoplasm] + 1.6633e-06 prot_P47052 [cytoplasm] + 1.6633e-06 prot_Q06236 [cytoplasm] => fumarate [mitochondrion] + ubiquinol-6 [mitochondrion]
   Genes: SHH4 and SDH9 and SDH3 and SDH2

Genes: ACP1, ATP8, ATP6, OLI1, ATP1, ATP3, ATP16, ATP5, TIM11, ATP17, ATP2, ATP7, ATP14, ATP18, ATP4, ATP15, ATP20, ATP12, ATP10, ATP11, ATP19, VMA9, PMP1, PMP2, PMA1, PMA2, YND1, COX1, COX2, COX3, COX9, CYC7, COX4, COX13, COX6, COX5B, COX12, COX8, COX7, COX5A, CYC1, COX23, COX20, COX18, COX16, COX11, COX19, COB, COR1, QCR7, RIP1, QCR6, QCR9, QCR10, QCR8, CYT1, QCR2, COX10, IPP1, PPA2, MCT1, SDH4, SDH9, SDH3, SDH2, SDH1, SHH4, CEM1, VMA2, VMA1, VMA3, VMA8, VMA7, VMA16, VMA10, VMA5, VMA6, STV1, VMA4, VMA11, VMA13, VPH1